MapMan bin: Protein biosynthesis > translation elongation > eEF5 poly-P/G elongation factor activity > poly-P/G elongation factor *(eEF5/eIF5A)
Species: Solanum tuberosum
Database: MapMan bin assignment (Mercator4 v7, UniTato)
Identifier: 17.4.3.1
Parent bin: Protein biosynthesis > translation elongation > eEF5 poly-P/G elongation factor activity

Genes assigned to this bin (5):
- Soltu.DM.01G010080
- Soltu.DM.03G029770
- Soltu.DM.04G000700
- Soltu.DM.07G000600
- Soltu.DM.12G027350
